Pyruvate metabolism in Clostridium saccharoperbutylacetonicum N1 4 HMT
Subsystem of AGORA2 Clostridium saccharoperbutylacetonicum N1 4 HMT, a genome-scale metabolic model of Clostridium saccharoperbutylacetonicum N1 4 HMT, version 2.01. It holds 20 reactions and 40 genes.

reaction | equation | compartment | EC | gene rule | PMID
AACGLYDH: aldehyde dehydrogenase (aminoacetaldehyde, nad[c]) | Aminoacetaldehyde + H2O + NAD+ <-> Glycine + 2 H+ + NADH | cytosol | 1.2.1.3 | g.32397.CDS.5820 or g.32397.CDS.2987 | -
ALCD19: alcohol dehydrogenase (glycerol) | D-Glyceraldehyde + H+ + NADH <-> Glycerol + NAD+ | cytosol | 1.1.1.1 | g.32397.CDS.2134 or g.32397.CDS.2476 or g.32397.CDS.4611 or g.32397.CDS.4356 or g.32397.CDS.401 or g.32397.CDS.1378 or g.32397.CDS.3418 | -
ALCD4: alcohol dehydrogenase (butanol) | butanol + NAD+ <-> Butanal + H+ + NADH | cytosol | 1.1.1.- | g.32397.CDS.5760 and unknown gene | -
LACL: S lactate acetaldehyde lyase formate forming | L-lactate -> Acetaldehyde + Formate | cytosol | - | g.32397.CDS.1463 or g.32397.CDS.4358 | -
ACALD: acetaldehyde dehydrogenase (acetylating) | Acetaldehyde + CoA + NAD+ <-> Acetyl-CoA + H+ + NADH | cytosol | 1.2.1.10 | g.32397.CDS.2476 or g.32397.CDS.2134 or g.32397.CDS.3418 or g.32397.CDS.401 | -
ACCOACL: Acetyl-CoA:carbon-dioxide ligase (ADP-forming) | Acetyl-CoA + Carboxybiotin-carboxyl-carrier protein -> Holocarboxylase (biotin covalent bound to Lys residue of apoC) + Malonyl-CoA | cytosol | 6.4.1.2 | (g.32397.CDS.1557 or g.32397.CDS.3850) and (g.32397.CDS.3691 or g.32397.CDS.1333) | -
POR4: Pyruvate-flavodoxin oxidoreductase (EC 1.2.7.-) | Acetyl-CoA + CO2 + Reduced ferredoxin <-> CoA + Oxidized ferredoxin + H+ + Pyruvate | cytosol | 1.2.7.1 | g.32397.CDS.3161 or g.32397.CDS.4250 | -
PFL: pyruvate formate lyase | CoA + Pyruvate -> Acetyl-CoA + Formate | cytosol | 2.3.1.54 | (g.32397.CDS.1982 or g.32397.CDS.1163 or g.32397.CDS.4219) or (g.32397.CDS.2301 or g.32397.CDS.4154) | -
PTAr: phosphotransacetylase | Acetyl-CoA + phosphate <-> Acetyl phosphate + CoA | cytosol | 2.3.1.8 | g.32397.CDS.1262 | -
ACKr: acetate kinase | Acetate + ATP <-> Acetyl phosphate + ADP | cytosol | 2.7.2.1 | g.32397.CDS.1612 or g.32397.CDS.2949 | -
ACYP_2: acylphosphatase (2) | Acetyl phosphate + H2O -> Acetate + H+ + phosphate | cytosol | 3.6.1.7 | g.32397.CDS.4584 | -
LALDO3: (S)-Lactaldehyde:NADP+ oxidoreductase | (S)-lactaldehyde + NADP+ <-> H+ + methylglyoxal + NADPH | cytosol | 1.1.1.283, 1.2.1.49 | g.32397.CDS.2226 | -
LGTHL: Lactoylglutathione Lyase | Reduced glutathione + methylglyoxal -> (R)-S-lactoylglutathionate(1-) | cytosol | 4.4.1.5 | g.32397.CDS.3676 or g.32397.CDS.1852 or g.32397.CDS.3673 | -
GLYOX: Hydroxyacylglutathione Hydrolase | H2O + (R)-S-lactoylglutathionate(1-) -> Reduced glutathione + H+ + D-lactate | cytosol | 3.1.2.6 | g.32397.CDS.2846 or g.32397.CDS.2981 | -
LCAR2: Lactaldehyde reductase (glycolaldehyde) | glycolaldehyde + H+ + NADH <-> 1,2-Ethanediol + NAD+ | cytosol | - | g.32397.CDS.3031 | -
L_LACD: L-Lactate dehydrogenase, irreversible | 2 Ferricytochrome c + L-lactate -> 2 Ferrocytochrome C + 2 H+ + Pyruvate | cytosol | - | g.32397.CDS.983 or g.32397.CDS.3409 or g.32397.CDS.5128 or g.32397.CDS.2089 | -
L_LACD2: L-Lactate dehydrogenase (ubiquinone) | L-lactate + Ubiquinone-8 -> Pyruvate + Ubiquinol-8 | cytosol | 1.1.2.3 | g.32397.CDS.2089 or g.32397.CDS.983 or g.32397.CDS.3409 or g.32397.CDS.5128 | -
L_LACD3: L-Lactate dehydrogenase (menaquinone) | L-lactate + Menaquinone 8 -> Menaquinol 8 + Pyruvate | cytosol | 1.1.2.3 | g.32397.CDS.2089 or g.32397.CDS.5128 or g.32397.CDS.3409 or g.32397.CDS.983 | -
ME2: Malic Enzyme (NADP) | L-malate + NADP+ -> CO2 + NADPH + Pyruvate | cytosol | 1.1.1.40 | g.32397.CDS.4898 | -
MGSA: Methylglyoxal Synthase | Dihydroxyacetone phosphate -> methylglyoxal + phosphate | cytosol | 4.2.3.3 | g.32397.CDS.571 | -

Genes: g.32397.CDS.5820, g.32397.CDS.2987, g.32397.CDS.2476, g.32397.CDS.2134, g.32397.CDS.3418, g.32397.CDS.401, g.32397.CDS.1557, g.32397.CDS.3850, g.32397.CDS.3691, g.32397.CDS.1333, g.32397.CDS.1612, g.32397.CDS.2949, g.32397.CDS.4584, g.32397.CDS.4611, g.32397.CDS.4356, g.32397.CDS.1378, g.32397.CDS.5760, g.32397.CDS.2846, g.32397.CDS.2981, g.32397.CDS.1463, g.32397.CDS.4358, g.32397.CDS.2226, g.32397.CDS.3031, g.32397.CDS.3676, g.32397.CDS.1852, g.32397.CDS.3673, g.32397.CDS.983, g.32397.CDS.3409, g.32397.CDS.5128, g.32397.CDS.2089, g.32397.CDS.4898, g.32397.CDS.571, g.32397.CDS.1982, g.32397.CDS.1163, g.32397.CDS.4219, g.32397.CDS.2301, g.32397.CDS.4154, g.32397.CDS.3161, g.32397.CDS.4250, g.32397.CDS.1262